One subsystem of Gut microbiome atlas model msp_0666, a genome-scale metabolic model of unclassified Coriobacteriia (metagenomic species pangenome msp_0666): 26 reactions.
The model file names no subsystems; reactions are grouped by the subsystem or pathway that their identifiers have in BiGG, VMH, KEGG or MetaCyc, so a group may be only a fragment of its pathway.

- ATP + 2'-Deoxy-5-hydroxymethylcytidine-5'-diphosphate <=> ADP + 2'-Deoxy-5-hydroxymethylcytidine-5'-triphosphate in the cytosol. rxn00107 (EC 2.7.4.6), no gene assigned.
- ATP + UDP <=> ADP + UTP in the cytosol. ATP:nucleoside-diphosphate phosphatransferase (EC 2.7.4.6), no gene assigned.
- ATP + NH3 + UTP <=> ADP + Phosphate + CTP + 2 H+ in the cytosol. UTP:ammonia ligase(ADP-forming) (EC 6.3.4.2), no gene assigned.
- H2O + CTP => PPi + CMP in the cytosol. CTP pyrophosphohydrolase (EC 3.6.1.8), no gene assigned.
- ATP + CDP <=> ADP + CTP in the cytosol. ATP:nucleoside-diphosphate phosphatransferase (EC 2.7.4.6), no gene assigned.
- H2O + ATP + L-Glutamine + UTP => ADP + Phosphate + L-Glutamate + CTP + 2 H+ in the cytosol. UTP:ammonia ligase(ADP-forming) (EC 6.3.4.2), no gene assigned.
- H2O + UTP => PPi + UMP in the cytosol. Uridine triphosphate pyrophosphohydrolase (EC 3.6.1.8, 3.6.1.19), no gene assigned.
- ATP + UMP <=> ADP + UDP in the cytosol. ATP:nucleoside-phosphate phosphotransferase (EC 2.7.4.4, 2.7.4.14, 2.7.4.22, 2.7.4.-), no gene assigned.
- UTP + trdrd => H2O + dUTP + trdox in the cytosol. Ribonucleotide reductase: UTP (EC 1.17.4.2), no gene assigned.
- H2O + dUTP => PPi + dUMP in the cytosol. dUTP nucleotidohydrolase (EC 3.6.1.19, 3.6.1.23), no gene assigned.
- ATP + dUMP <=> ADP + dUDP in the cytosol. ATP:dTMP phosphotransferase (EC 2.7.4.4, 2.7.4.9), no gene assigned.
- ATP + dUDP <=> ADP + dUTP in the cytosol. ATP:nucleoside-diphosphate phosphatransferase (EC 2.7.4.6), no gene assigned.
- H2O + UDP-glucose => Glucose-1-phosphate + UMP in the cytosol. UDPglucose pyrophosphohydrolase (EC 3.6.1.8, 3.6.1.9, 3.6.1.45), no gene assigned.
- H2O + CMP <=> ribose-5-phosphate + Cytosine in the cytosol. Cytidine-5'-monophosphate phosphoribo(deoxyribo)hydrolase (EC 3.2.2.10), no gene assigned.
- ATP + CMP <=> ADP + CDP in the cytosol. ATP:CMP phosphotransferase (EC 2.7.4.14), no gene assigned.
- H2O + 2 ATP + L-Glutamine + H2CO3 => 2 ADP + Phosphate + L-Glutamate + H+ + Carbamoylphosphate in the cytosol. Carbon-dioxide:L-glutamine amido-ligase (ADP-forming, (EC 6.3.5.5), no gene assigned.
- L-Aspartate + Carbamoylphosphate => Phosphate + 2 H+ + N-Carbamoyl-L-aspartate in the cytosol. Carbamoyl-phosphate:L-aspartate carbamoyltransferase (EC 2.1.3.2), no gene assigned.
- H2O + S-Dihydroorotate <=> H+ + N-Carbamoyl-L-aspartate in the cytosol. (S)-Dihydroorotate amidohydrolase (EC 3.5.2.3), no gene assigned.
- NADH + H+ + Orotate => NAD + S-Dihydroorotate in the cytosol. (S)-Dihydroorotate:(acceptor) oxidoreductase (EC 1.3.1.14, 1.3.99.11, 1.3.3.2), no gene assigned.
- PRPP + Orotate => PPi + Orotidylic acid in the cytosol. Orotidine-5'-phosphate:pyrophosphate phosphoribosyltransferase (EC 2.4.2.10), no gene assigned.
- ATP + dTMP <=> ADP + dTDP in the cytosol. ATP:dTMP phosphotransferase (EC 2.7.4.12, 2.7.4.9), no gene assigned.
- ATP + Deoxyuridine => ADP + dUMP in the cytosol. ATP:deoxyuridine 5'-phosphotransferase (EC 2.7.1.21), no gene assigned.
- Phosphate + H+ + Deoxyuridine <=> Uracil + deoxyribose-1-phosphate in the cytosol. deoxyuridine:orthophosphate 2-deoxy-D-ribosyltransferase (EC 2.4.2.1, 2.4.2.4, 2.4.2.23, 2.4.2.2), no gene assigned.
- Uracil + PRPP => PPi + UMP in the cytosol. UMP:pyrophosphate phosphoribosyltransferase (EC 2.4.2.9), no gene assigned.
- NADP + trdrd => NADPH + H+ + trdox in the cytosol. TRDR (EC 1.6.4.5, 1.8.1.9), no gene assigned.
- UDP + trdrd => H2O + dUDP + trdox in the cytosol. 2'-Deoxyuridine 5'-diphosphate:oxidized-thioredoxin (EC 1.17.4.1), no gene assigned.

Subsystem: Pyrimidine metabolism